Organism: Probosciger aterrimus. Proteins placed by automatic annotation (unreviewed entries).

Other members. Genes: Papss2 (PROATE_R00586, A0A7K5EZ55)

Pathway: sulfate assimilation (sulfur metabolism) in Probosciger aterrimus.
